A pathway in Canis familiaris.

Interactions (the order is not curated; it follows the arrows of the diagram):
1. cell leads to IL12B:IL12A complex
2. IL12B:IL12A complex leads to cell
3. cell leads to cell
4. cell leads to IL2
5. cell leads to IL4
6. cell leads to IFNG
7. IFNG leads to cell
8. cell leads to CCL4

Also drawn, without a connecting line: IL12A:IL12B complex; B9D2 (TGFB1):TGFB2:TGFB3 complex; IL12RB1:IL12RB2 complex; IFNGR1:IFNGR2 complex; CD40LG; CD28; IL18R1; CXCR4; CCR1; CCR7; CCR2; CD4; CCR5; CXCR3; IFNG; CCR3; CCR4; IL4; IL4R; CCL3; CSF2; IL5

Genes and proteins (29): CCL3, CCR7, CXCR4, IL12A, IL12B, IL4, IL5, TGFB1, TGFB2, TGFB3, CD4, IL2, CSF2, IFNG, CCL4, CD28, CD40LG, IL12RB1, IL12RB2, IL18R1, IL4R, IFNGR1, IFNGR2, CCR3, CCR4, CXCR3, CCR2, CCR1, CCR5

Pathway name: Selective expression of chemokine receptors during T-cell polarization
Canis familiaris pathway, WikiPathways WP4494
This pathway was inferred from Homo sapiens pathway WP4494.gpml (WP4494_r129228) with a 95.0% conversion rate.
Classified as: T-helper 1 cell; T cell; chemokine mediated signaling pathway; dendritic cell; T-helper 2 cell; macrophage

Selective expression of chemokine receptors during T-cell polarization.
Pathway based on Biocarta pathway (M4047).
https://cgap.nci.nih.gov/Pathways/BioCarta/h_nktPathway

The polarization of T cells into Th1 and Th2 cells is associated with their expression of subsets of chemokine receptors. While not being exposed to antigens, naïve T cells express CXCR4 and CCR7 receptors. TGF-beta van induce semi-naive T cells, that express a subset of CCR4 and CCR7 receptors. Th1 express CXCR3, CCR1, CCR2 and CCR5 receptors, while Th2 express CCR2, CCR3 and CCR5. However these subsets are not absolute as there is overlap between the expression of receptor subsets and thus between Th1 and Th2 cells.

Diagram labels: Macrophage; Dendritic cell; Th1 cell; Th0 cell; Tsn cell; Resevoir of semi naive T cells (Tsn); NK1+ CD4+/CD4-8- TcrAB+; Th2 cell
References:
- de Jong EC et al. (2005) Dendritic cell-mediated T cell polarization. Springer Semin Immunopathol. PMID 15609003